Incretin synthesis, secretion, and inactivation

Organism: Canis familiaris
Source: Reactome R-CFA-400508; GO: peptide hormone processing (GO:0016486)

Inferred computationally, by protein orthology, from the curated human pathway; names of forms and residue numbers follow that pathway's proteins.

Evidence (PubMed): 17498508, 19074620, 17263764

Parent pathway: Peptide hormone metabolism
Sub-pathways:
- Synthesis, secretion, and inactivation of Glucagon-like Peptide-1 (GLP-1)
- Synthesis, secretion, and inactivation of Glucose-dependent Insulinotropic Polypeptide (GIP)

Participating genes (sub-pathways included) (12): DPP4, FFAR1, FFAR4, GCG, GIP, GNAT3, GNB1, GNB3, GNG13, GPR119, GRP, LEP